# Pertussis - Bubalus bubalis (water buffalo)
KEGG pathway bbub05133
Organism: Bubalus bubalis (water buffalo) (Eukaryotes > Animals > Mammals > Artiodactyla)
The steps and any description are KEGG's general ones. This genome's genes are matched to them by orthology.
Class: Human Diseases > Infectious disease: bacterial

Pertussis, also known as whooping cough, is an acute respiratory infectious disease caused by a bacteria called Bordetella Pertussis. The characteristic symptoms are paroxysmal cough, inspiratory wheezing and post-tussive vomiting. Following the inhalation of respiratory secretions from an infected individual, bacteria enter the upper respiratory tract and adhere to epithelial cells. Several adhesion factors have been implicated: the filamentous hemagglutinin (FHA), fimbriae, and pertactin (Prn). Pertussis toxin (Ptx) and adenylate cyclase toxin (ACT) have been identified so far as major protein toxins of B. pertussis. PTX is a hexameric AB5-type exotoxin. Catalytic A subunit catalyzes the ADP-ribosylation of the Gi subunits of the heterotrimeric G protein, then inhibits multiple downstream pathways. ACT is able to penetrate the cytoplasmic membrane of host cells and becomes activated through the cleavage and the binding of calmodulin (CaM). Activated ACT converts ATP to cyclic AMP and subverts cellular signaling pathways.

Interactions and regulation (reference wiring, genes placed by orthology):
  ATP is linked to RHOA (relation type not given).
  RHOA indirectly activates CFL1/CFL2.
  Potassium cation is linked to the complex of CASP1 + NLRP3 + 102397143 [PYCARD] (relation type not given).
  The complex of CASP1 + NLRP3 + 102397143 [PYCARD] activates IL1B.
  3',5'-Cyclic AMP is linked to MAPK14/MAPK13/MAPK12 and MAPK1/MAPK3 (relation type not given).
  MAPK14/MAPK13/MAPK12 activates FOS/JUN by phosphorylation.
  MAPK1/MAPK3 activates FOS/JUN by phosphorylation.
  SERPING1 inhibits the complex of C1R/102412971 [C1R]/112584474 [C1R] + C1S + C1QA/C1QB/C1QC.
  The complex of C1R/102412971 [C1R]/112584474 [C1R] + C1S + C1QA/C1QB/C1QC activates the complex of 102402713 [C4]/102403881 [C4]/112577762 [C4] + C2.
  The complex of 102402713 [C4]/102403881 [C4]/112577762 [C4] + C2 indirectly activates C3 and C5.
  C4BPA/C4BPB inhibits 102402713 [C4]/102403881 [C4]/112577762 [C4].
  IRF1 induces expression of IL12A/IL12B.
  IRF8 induces expression of IL12A/IL12B.
  TLR4 activates the complex of MYD88 + TIRAP.
  TLR4 indirectly activates MAPK1/MAPK3 and GNAI1/GNAI3/GNAI2 by phosphorylation.
  GNAI1/GNAI3/GNAI2 indirectly activates MAPK14/MAPK13/MAPK12, MAPK8/MAPK10/MAPK9 and MAPK1/MAPK3 by phosphorylation.
  MAPK8/MAPK10/MAPK9 activates FOS/JUN by phosphorylation.
  MYD88 activates the complex of IRAK1 + IRAK4.
  The complex of IRAK1 + IRAK4 activates TRAF6.
  TRAF6 indirectly activates MAPK14/MAPK13/MAPK12 and MAPK8/MAPK10/MAPK9 by phosphorylation.
  TRAF6 indirectly activates NFKB1/RELA.
  TICAM1 indirectly activates IRF3.
  NOD1 indirectly activates IL1A/IL1B.
  IL1A/IL1B indirectly activates NOS2.

Genes:
  C1R (102395781): complement C1r subcomponent isoform X2 [K01330; EC 3.4.21.41]
  102412971: complement component 1, r subcomponent [K01330; EC 3.4.21.41]
  112584474: complement component 1, r subcomponent [K01330; EC 3.4.21.41]
  C1S (102392362): complement C1s subcomponent [K01331; EC 3.4.21.42]
  C2 (102406076): complement C2 isoform X1 [K01332; EC 3.4.21.43]
  CASP1 (102395839): caspase-1 [K01370; EC 3.4.22.36]
  CALML4 (102391725): calmodulin-like protein 4 isoform X1 [K02183]
  102393421: calmodulin-1-like [K02183]
  CALM1 (102396094): calmodulin-1 isoform X2 [K02183]
  102403292: calmodulin-1-like [K02183]
  102405655: calmodulin [K02183]
  CALM3 (102406525): calmodulin-3 [K02183]
  CALML6 (102408582): LOW QUALITY PROTEIN: calmodulin-like protein 6 [K02183]
  CALM2 (102410813): calmodulin-2 [K02183]
  102416387: calmodulin [K02183]
  123466194: calmodulin-1-like [K02183]
  CASP3 (102415768): caspase-3 [K02187; EC 3.4.22.56]
  NFKB1 (102403930): nuclear factor NF-kappa-B p105 subunit isoform X2 [K02580]
  TNF (102392112): tumor necrosis factor isoform X1 [K03156]
  TRAF6 (102399580): TNF receptor-associated factor 6 [K03175; EC 2.3.2.27]
  C1QA (102404539): complement C1q subcomponent subunit A [K03986]
  C1QB (102405769): complement C1q subcomponent subunit B [K03987]
  C1QC (102404864): complement C1q subcomponent subunit C isoform X1 [K03988]
  102402713: complement C4-A isoform X1 [K03989]
  102403881: complement C4 isoform X1 [K03989]
  112577762: LOW QUALITY PROTEIN: complement C4-A-like [K03989]
  C3 (102407588): complement C3 [K03990]
  C5 (102400518): complement C5 [K03994]
  SERPING1 (102397742): plasma protease C1 inhibitor [K04001]
  C4BPA (102405381): C4b-binding protein alpha chain isoform X3 [K04002]
  C4BPB (102411376): C4b-binding protein beta chain isoform X2 [K04003]
  MAPK1 (102396206): mitogen-activated protein kinase 1 isoform X1 [K04371; EC 2.7.11.24]
  MAPK3 (102403296): mitogen-activated protein kinase 3 [K04371; EC 2.7.11.24]
  FOS (102393791): proto-oncogene C-Fos [K04379]
  IL1A (102413678): interleukin-1 alpha isoform X1 [K04383]
  CD14 (102399257): monocyte differentiation antigen CD14 isoform X1 [K04391]
  CASP7 (102397231): caspase-7 [K04397; EC 3.4.22.60]
  MAPK8 (102393434): mitogen-activated protein kinase 8 isoform X2 [K04440; EC 2.7.11.24]
  MAPK10 (102396572): mitogen-activated protein kinase 10 isoform X2 [K04440; EC 2.7.11.24]
  MAPK9 (102403452): mitogen-activated protein kinase 9 isoform X5 [K04440; EC 2.7.11.24]
  MAPK14 (102397149): mitogen-activated protein kinase 14 isoform X4 [K04441; EC 2.7.11.24]
  MAPK13 (102397694): mitogen-activated protein kinase 13 isoform X1 [K04441; EC 2.7.11.24]
  MAPK12 (102409665): mitogen-activated protein kinase 12 isoform X3 [K04441; EC 2.7.11.24]
  JUN (102405224): transcription factor AP-1 [K04448]
  RHOA (102402025): transforming protein RhoA [K04513]
  IL1B (102396262): interleukin-1 beta isoform X1 [K04519]
  GNAI1 (102401306): guanine nucleotide-binding protein G(I) subunit alpha-1 [K04630]
  GNAI3 (102409247): guanine nucleotide-binding protein G(I) subunit alpha-3 [K04630]
  GNAI2 (102413668): guanine nucleotide-binding protein G(I) subunit alpha-2 [K04630]
  MYD88 (123465262): myeloid differentiation primary response protein MyD88 isoform X1 [K04729]
  IRAK1 (102396505): interleukin-1 receptor-associated kinase 1 isoform X1 [K04730; EC 2.7.11.1]
  IRAK4 (102402933): interleukin-1 receptor-associated kinase 4 isoform X1 [K04733; EC 2.7.11.1]
  RELA (102397938): transcription factor P65 [K04735]
  LY96 (102392837): lymphocyte antigen 96 precursor [K05400]
  TIRAP (102404626): toll-interleukin 1 receptor (TIR) domain-containing adaptor protein [K05403]
  IL6 (102415101): interleukin-6 isoform X1 [K05405]
  IL12A (102406980): interleukin-12 subunit alpha precursor [K05406]
  IRF3 (102396674): interferon regulatory factor 3 isoform X1 [K05411]
  IL12B (102409559): interleukin-12 subunit beta isoform X1 [K05425]
  IL23A (102413348): interleukin-23 subunit alpha [K05426]
  IL10 (102400790): interleukin-10 precursor [K05443]
  102414238: C-X-C motif chemokine 5/6 [K05506]
  ITGB1 (102401423): integrin beta-1 isoform X1 [K05719]
  102401695: LOW QUALITY PROTEIN: integrin beta-1-like [K05719]
  CFL1 (102395516): cofilin-1 [K05765]
  CFL2 (102397941): cofilin-2 [K05765]
  TICAM1 (102402850): TIR domain-containing adapter molecule 1 [K05842]
  102396526: integrin alpha-M [K06461]
  ITGB2 (102400120): integrin beta-2 isoform X1 [K06464]
  ITGA5 (102404538): integrin alpha-5 [K06484]
  NOD1 (102413359): nucleotide-binding oligomerization domain-containing protein 1 isoform X1 [K08727]
  IRF1 (102398631): interferon regulatory factor 1 isoform X2 [K09444]
  CXCL8 (102412933): interleukin-8 precursor [K10030]
  102414600: pulmonary surfactant-associated protein A [K10067]
  IRF8 (102403191): interferon regulatory factor 8 [K10155]
  TLR4 (102407022): toll-like receptor 4 precursor [K10160]
  102397143: apoptosis-associated speck-like protein containing a CARD [K12799]
  NLRP3 (102408947): NACHT, LRR and PYD domains-containing protein 3 isoform X3 [K12800]
  NOS2 (102401026): nitric oxide synthase, inducible isoform X1 [K13241; EC 1.14.13.39]
